Pyridoxamine anabolism

Organism: Saccharum spontaneum
Source: Plant Reactome R-SSP-1119303

Inferred computationally, by protein orthology, from the curated rice pathway; names of forms and residue numbers follow that pathway's proteins.

Part of: Cofactor biosyntheses

Steps:

(1) Pyridoxal kinase
Reaction: ATP + PXL => ADP + PXLP
Compartment: cytosol
Catalyst: Sspon.02G0030510-1A, pyridoxal kinase activity (EC 2.7.1.35)
Where:
  PXL = pyridoxal
  PXLP = pyridoxal 5'-phosphate(2-)

Genes (1): Sspon.02G0030510-1A